A KEGG organism pathway
Organism: Maize bushy stunt phytoplasma (Prokaryotes > Bacteria > Mycoplasmatota > Phytoplasma)
Derived from the reference map by orthology, which does not show that the pathway is active here.

[Reaction sequence 1]
1) Acetyl-CoA <=> Acetyl phosphate. Acetyl-CoA + Orthophosphate <=> CoA + Acetyl phosphate (R00230, EC 2.3.1.8). Catalysed by putative phosphotransacetylase: pduL (MBSPM3_v1c5060).
2) Acetyl phosphate <=> Acetate. ATP + Acetate <=> ADP + Acetyl phosphate (R00315, EC 2.7.2.1). Catalysed by acetate kinase: ackA (MBSPM3_v1c4290).

This pathway is Carbon fixation pathways in prokaryotes - Maize bushy stunt phytoplasma.
KEGG pathway mbp00720
Class: Metabolism > Energy metabolism

[Modules complete in this genome]
- Phosphate acetyltransferase-acetate kinase pathway, acetyl-CoA => acetate (M00579)
